RNA polymerase - Haliovirga abyssi
KEGG pathway haby03020
Organism: Haliovirga abyssi (Prokaryotes > Bacteria > Fusobacteriota > Haliovirga)
Derived from the reference map by orthology, which does not show that the pathway is active here.
Class: Genetic Information Processing > Transcription

[Genes]
  rpoB (HLVA_18580): DNA-directed RNA polymerase subunit beta [K03043; EC 2.7.7.6]
  rpoC (HLVA_18570): DNA-directed RNA polymerase subunit beta' [K03046; EC 2.7.7.6]
  rpoA (HLVA_01190): DNA-directed RNA polymerase subunit alpha [K03040; EC 2.7.7.6]
  HLVA_18520: hypothetical protein [K03060; EC 2.7.7.6]
